Calvin cycle in Rhizobium giardinii

Class: Carbohydrate biosynthesis. Proteins placed by automatic annotation (unreviewed entries).

Member: fructose-bisphosphate aldolase (EC 4.1.2.13). Genes: GGD55_002836 (A0A7W8UB36), GGD55_003467 (A0A7W8UCB7)
  beta-D-fructose 1,6-bisphosphate = D-glyceraldehyde 3-phosphate + dihydroxyacetone phosphate [RHEA:14729]
